Organism: Asparagus officinalis
Source: MapMan bin assignment (PLAZA 5.0)

Genes assigned to this bin (1):
- evm.TU.AsparagusV1_10.394.V1.1

MapMan bin: RNA processing > pre-mRNA splicing > U2-type-intron-specific major spliceosome > U2 small nuclear ribonucleoprotein particle (snRNP) > protein factor (U2A)
Identifier: 16.2.1.2.1
Parent bin: RNA processing > pre-mRNA splicing > U2-type-intron-specific major spliceosome > U2 small nuclear ribonucleoprotein particle (snRNP)
